# Vesicle trafficking > post-Golgi trafficking > clathrin coated vesicle (CCV) machinery > AP-4 vacuole cargo adaptor complex > medium subunit mu (AP4M)

Organism: Carica papaya
Source: MapMan bin assignment (PLAZA 5.0)

Genes assigned to this bin (1):
- Cpa.g.sc21.5

Identifier: 22.3.1.5.3
Parent bin: Vesicle trafficking > post-Golgi trafficking > clathrin coated vesicle (CCV) machinery > AP-4 vacuole cargo adaptor complex
